A KEGG organism pathway
Organism: Salvelinus namaycush (lake trout) (Eukaryotes > Animals > Fishes > other Teleostei)
Derived from the reference map by orthology, which does not show that the pathway is active here.

## Reaction sequence 1
1. Acetyl-[acyl-carrier protein] + Malonyl-[acyl-carrier protein] => Acetoacetyl-[acp]. Acetyl-[acyl-carrier protein] + Malonyl-[acyl-carrier protein] <=> Acetoacetyl-[acp] + CO2 + Acyl-carrier protein (R04355, EC 2.3.1.179, 2.3.1.85). Catalysed by fatty acid synthase, animal type: fasn (120029534), 120045991; 3-oxoacyl-[acyl-carrier-protein] synthase II: oxsm (120022582).
2. Acetoacetyl-[acp] <=> (3R)-3-Hydroxybutanoyl-[acyl-carrier protein]. (3R)-3-Hydroxybutanoyl-[acyl-carrier protein] + NADP+ <=> Acetoacetyl-[acp] + NADPH + H+ (R04533, EC 2.3.1.85, 1.1.1.-). Catalysed by fatty acid synthase, animal type: fasn, 120045991; carbonyl reductase 4 / 3-oxoacyl-[acyl-carrier protein] reductase beta subunit: 120052573, cbr4 (120054913).
3. (3R)-3-Hydroxybutanoyl-[acyl-carrier protein] <=> But-2-enoyl-[acyl-carrier protein]. (3R)-3-Hydroxybutanoyl-[acyl-carrier protein] <=> But-2-enoyl-[acyl-carrier protein] + H2O (R04428, EC 2.3.1.85, 4.2.1.-). Catalysed by fatty acid synthase, animal type: fasn, 120045991; 3-hydroxyacyl-thioester dehydratase, animal type: 120037984.
4. But-2-enoyl-[acyl-carrier protein] <=> Butyryl-[acp]. Butyryl-[acp] + NADP+ <=> But-2-enoyl-[acyl-carrier protein] + NADPH + H+ (R04430, EC 2.3.1.85, 1.3.1.-). Catalysed by fatty acid synthase, animal type: fasn, 120045991; mitochondrial enoyl-[acyl-carrier protein] reductase / trans-2-enoyl-CoA reductase: 120019692, 120048315.
5. Butyryl-[acp] + Malonyl-[acyl-carrier protein] => 3-Oxohexanoyl-[acp]. Butyryl-[acp] + Malonyl-[acyl-carrier protein] <=> 3-Oxohexanoyl-[acp] + CO2 + Acyl-carrier protein (R04952, EC 2.3.1.179, 2.3.1.85). Catalysed by fatty acid synthase, animal type: fasn, 120045991; 3-oxoacyl-[acyl-carrier-protein] synthase II: oxsm.
6. 3-Oxohexanoyl-[acp] <=> (3R)-3-Hydroxyhexanoyl-[acyl-carrier protein]. (3R)-3-Hydroxyhexanoyl-[acyl-carrier protein] + NADP+ <=> 3-Oxohexanoyl-[acp] + NADPH + H+ (R04953, EC 2.3.1.85, 1.1.1.-). Catalysed by fatty acid synthase, animal type: fasn, 120045991; carbonyl reductase 4 / 3-oxoacyl-[acyl-carrier protein] reductase beta subunit: 120052573, cbr4.
7. (3R)-3-Hydroxyhexanoyl-[acyl-carrier protein] <=> trans-Hex-2-enoyl-[acp]. (3R)-3-Hydroxyhexanoyl-[acyl-carrier protein] <=> trans-Hex-2-enoyl-[acp] + H2O (R04954, EC 2.3.1.85, 4.2.1.-). Catalysed by fatty acid synthase, animal type: fasn, 120045991; 3-hydroxyacyl-thioester dehydratase, animal type: 120037984.
8. trans-Hex-2-enoyl-[acp] <=> Hexanoyl-[acp]. Hexanoyl-[acp] + NADP+ <=> trans-Hex-2-enoyl-[acp] + NADPH + H+ (R04956, EC 2.3.1.85, 1.3.1.-). Catalysed by fatty acid synthase, animal type: fasn, 120045991; mitochondrial enoyl-[acyl-carrier protein] reductase / trans-2-enoyl-CoA reductase: 120019692, 120048315.
9. Hexanoyl-[acp] + Malonyl-[acyl-carrier protein] => 3-Oxooctanoyl-[acp]. Hexanoyl-[acp] + Malonyl-[acyl-carrier protein] <=> 3-Oxooctanoyl-[acp] + CO2 + Acyl-carrier protein (R04957, EC 2.3.1.179, 2.3.1.85). Catalysed by fatty acid synthase, animal type: fasn, 120045991; 3-oxoacyl-[acyl-carrier-protein] synthase II: oxsm.
10. 3-Oxooctanoyl-[acp] <=> (3R)-3-Hydroxyoctanoyl-[acyl-carrier protein]. (3R)-3-Hydroxyoctanoyl-[acyl-carrier protein] + NADP+ <=> 3-Oxooctanoyl-[acp] + NADPH + H+ (R04536, EC 2.3.1.85, 1.1.1.-). Catalysed by fatty acid synthase, animal type: fasn, 120045991; carbonyl reductase 4 / 3-oxoacyl-[acyl-carrier protein] reductase beta subunit: 120052573, cbr4.
11. (3R)-3-Hydroxyoctanoyl-[acyl-carrier protein] <=> trans-Oct-2-enoyl-[acp]. (3R)-3-Hydroxyoctanoyl-[acyl-carrier protein] <=> trans-Oct-2-enoyl-[acp] + H2O (R04537, EC 2.3.1.85, 4.2.1.-). Catalysed by fatty acid synthase, animal type: fasn, 120045991; 3-hydroxyacyl-thioester dehydratase, animal type: 120037984.
12. trans-Oct-2-enoyl-[acp] <=> Octanoyl-[acp]. Octanoyl-[acp] + NADP+ <=> trans-Oct-2-enoyl-[acp] + NADPH + H+ (R04959, EC 2.3.1.85, 1.3.1.-). Catalysed by fatty acid synthase, animal type: fasn, 120045991; mitochondrial enoyl-[acyl-carrier protein] reductase / trans-2-enoyl-CoA reductase: 120019692, 120048315.
13. Octanoyl-[acp] + Malonyl-[acyl-carrier protein] => 3-Oxodecanoyl-[acp]. Octanoyl-[acp] + Malonyl-[acyl-carrier protein] <=> 3-Oxodecanoyl-[acp] + CO2 + Acyl-carrier protein (R04960, EC 2.3.1.179, 2.3.1.85). Catalysed by fatty acid synthase, animal type: fasn, 120045991; 3-oxoacyl-[acyl-carrier-protein] synthase II: oxsm.
14. 3-Oxodecanoyl-[acp] <=> (3R)-3-Hydroxydecanoyl-[acyl-carrier protein]. (3R)-3-Hydroxydecanoyl-[acyl-carrier protein] + NADP+ <=> 3-Oxodecanoyl-[acp] + NADPH (R04534, EC 2.3.1.85, 1.1.1.-). Catalysed by fatty acid synthase, animal type: fasn, 120045991; carbonyl reductase 4 / 3-oxoacyl-[acyl-carrier protein] reductase beta subunit: 120052573, cbr4.
15. (3R)-3-Hydroxydecanoyl-[acyl-carrier protein] <=> trans-Dec-2-enoyl-[acp]. (3R)-3-Hydroxydecanoyl-[acyl-carrier protein] <=> trans-Dec-2-enoyl-[acp] + H2O (R04535, EC 2.3.1.85, 4.2.1.-). Catalysed by fatty acid synthase, animal type: fasn, 120045991; 3-hydroxyacyl-thioester dehydratase, animal type: 120037984.
16. trans-Dec-2-enoyl-[acp] <=> Decanoyl-[acp]. Decanoyl-[acp] + NADP+ <=> trans-Dec-2-enoyl-[acp] + NADPH + H+ (R04962, EC 2.3.1.85, 1.3.1.-). Catalysed by fatty acid synthase, animal type: fasn, 120045991; mitochondrial enoyl-[acyl-carrier protein] reductase / trans-2-enoyl-CoA reductase: 120019692, 120048315.
17. Decanoyl-[acp] + Malonyl-[acyl-carrier protein] => 3-Oxododecanoyl-[acp]. Decanoyl-[acp] + Malonyl-[acyl-carrier protein] <=> 3-Oxododecanoyl-[acp] + CO2 + Acyl-carrier protein (R04963, EC 2.3.1.179, 2.3.1.85). Catalysed by fatty acid synthase, animal type: fasn, 120045991; 3-oxoacyl-[acyl-carrier-protein] synthase II: oxsm.
18. 3-Oxododecanoyl-[acp] <=> (3R)-3-Hydroxydodecanoyl-[acyl-carrier protein]. (3R)-3-Hydroxydodecanoyl-[acyl-carrier protein] + NADP+ <=> 3-Oxododecanoyl-[acp] + NADPH + H+ (R04964, EC 2.3.1.85, 1.1.1.-). Catalysed by fatty acid synthase, animal type: fasn, 120045991; carbonyl reductase 4 / 3-oxoacyl-[acyl-carrier protein] reductase beta subunit: 120052573, cbr4.
19. (3R)-3-Hydroxydodecanoyl-[acyl-carrier protein] <=> trans-Dodec-2-enoyl-[acp]. (3R)-3-Hydroxydodecanoyl-[acyl-carrier protein] <=> trans-Dodec-2-enoyl-[acp] + H2O (R04965, EC 2.3.1.85, 4.2.1.-). Catalysed by fatty acid synthase, animal type: fasn, 120045991; 3-hydroxyacyl-thioester dehydratase, animal type: 120037984.
20. trans-Dodec-2-enoyl-[acp] <=> Dodecanoyl-[acyl-carrier protein]. Dodecanoyl-[acyl-carrier protein] + NADP+ <=> trans-Dodec-2-enoyl-[acp] + NADPH + H+ (R04725, EC 2.3.1.85, 1.3.1.-). Catalysed by fatty acid synthase, animal type: fasn, 120045991; mitochondrial enoyl-[acyl-carrier protein] reductase / trans-2-enoyl-CoA reductase: 120019692, 120048315.
21. Dodecanoyl-[acyl-carrier protein] + Malonyl-[acyl-carrier protein] => 3-Oxotetradecanoyl-[acp]. Dodecanoyl-[acyl-carrier protein] + Malonyl-[acyl-carrier protein] <=> 3-Oxotetradecanoyl-[acp] + CO2 + Acyl-carrier protein (R04726, EC 2.3.1.179, 2.3.1.85). Catalysed by fatty acid synthase, animal type: fasn, 120045991; 3-oxoacyl-[acyl-carrier-protein] synthase II: oxsm.
22. 3-Oxotetradecanoyl-[acp] <=> (3R)-3-Hydroxytetradecanoyl-[acyl-carrier protein]. (3R)-3-Hydroxytetradecanoyl-[acyl-carrier protein] + NADP+ <=> 3-Oxotetradecanoyl-[acp] + NADPH + H+ (R04566, EC 2.3.1.85, 1.1.1.-). Catalysed by fatty acid synthase, animal type: fasn, 120045991; carbonyl reductase 4 / 3-oxoacyl-[acyl-carrier protein] reductase beta subunit: 120052573, cbr4.
23. (3R)-3-Hydroxytetradecanoyl-[acyl-carrier protein] <=> trans-Tetradec-2-enoyl-[acp]. (3R)-3-Hydroxytetradecanoyl-[acyl-carrier protein] <=> trans-Tetradec-2-enoyl-[acp] + H2O (R04568, EC 2.3.1.85, 4.2.1.-). Catalysed by fatty acid synthase, animal type: fasn, 120045991; 3-hydroxyacyl-thioester dehydratase, animal type: 120037984.
24. trans-Tetradec-2-enoyl-[acp] <=> Tetradecanoyl-[acp]. Tetradecanoyl-[acp] + NADP+ <=> trans-Tetradec-2-enoyl-[acp] + NADPH + H+ (R04967, EC 2.3.1.85, 1.3.1.-). Catalysed by fatty acid synthase, animal type: fasn, 120045991; mitochondrial enoyl-[acyl-carrier protein] reductase / trans-2-enoyl-CoA reductase: 120019692, 120048315.
25. Tetradecanoyl-[acp] + Malonyl-[acyl-carrier protein] => 3-Oxohexadecanoyl-[acp]. Tetradecanoyl-[acp] + Malonyl-[acyl-carrier protein] <=> 3-Oxohexadecanoyl-[acp] + CO2 + Acyl-carrier protein (R04968, EC 2.3.1.179, 2.3.1.85). Catalysed by fatty acid synthase, animal type: fasn, 120045991; 3-oxoacyl-[acyl-carrier-protein] synthase II: oxsm.
26. 3-Oxohexadecanoyl-[acp] <=> (3R)-3-Hydroxypalmitoyl-[acyl-carrier protein]. (3R)-3-Hydroxypalmitoyl-[acyl-carrier protein] + NADP+ <=> 3-Oxohexadecanoyl-[acp] + NADPH + H+ (R04543, EC 2.3.1.85, 1.1.1.-). Catalysed by fatty acid synthase, animal type: fasn, 120045991; carbonyl reductase 4 / 3-oxoacyl-[acyl-carrier protein] reductase beta subunit: 120052573, cbr4.
27. (3R)-3-Hydroxypalmitoyl-[acyl-carrier protein] <=> trans-Hexadec-2-enoyl-[acp]. (3R)-3-Hydroxypalmitoyl-[acyl-carrier protein] <=> trans-Hexadec-2-enoyl-[acp] + H2O (R04544, EC 2.3.1.85, 4.2.1.-). Catalysed by fatty acid synthase, animal type: fasn, 120045991; 3-hydroxyacyl-thioester dehydratase, animal type: 120037984.
28. trans-Hexadec-2-enoyl-[acp] <=> Hexadecanoyl-[acp]. Hexadecanoyl-[acp] + NADP+ <=> trans-Hexadec-2-enoyl-[acp] + NADPH + H+ (R04970, EC 2.3.1.85, 1.3.1.-). Catalysed by fatty acid synthase, animal type: fasn, 120045991; mitochondrial enoyl-[acyl-carrier protein] reductase / trans-2-enoyl-CoA reductase: 120019692, 120048315.

## Reaction sequence 2
1. Acetyl-CoA <=> Malonyl-CoA. ATP + Acetyl-CoA + HCO3- <=> ADP + Orthophosphate + Malonyl-CoA (R00742, EC 6.4.1.2). Catalysed by acetyl-CoA carboxylase / biotin carboxylase 2: 120050553, 120063072; acetyl-CoA carboxylase / biotin carboxylase 1: acaca (120045066), 120057200.
2. Malonyl-CoA => Malonyl-[acyl-carrier protein]. Malonyl-CoA + Acyl-carrier protein <=> CoA + Malonyl-[acyl-carrier protein] (R01626, EC 2.3.1.39, 2.3.1.85). Catalysed by [acyl-carrier-protein] S-malonyltransferase: 120032036, 120050010; fatty acid synthase, animal type: fasn, 120045991.
3. From the substrate of step 1: Acetyl-CoA => Acetyl-[acyl-carrier protein]. Acetyl-CoA + Acyl-carrier protein <=> CoA + Acetyl-[acyl-carrier protein] (R01624, EC 2.3.1.85). Catalysed by fatty acid synthase, animal type: fasn, 120045991.
4. Acetyl-[acyl-carrier protein] + Malonyl-[acyl-carrier protein] => Acetoacetyl-[acp]. Reaction R04355 (fasn, 120045991, oxsm), as in step 1 of reaction sequence 1.

## Further reactions
* Hexadecanoic acid => Palmitoyl-CoA. ATP + Hexadecanoic acid + CoA <=> AMP + Palmitoyl-CoA + Diphosphate (R01280, EC 6.2.1.3). Catalysed by long-chain-fatty-acid---CoA ligase: 120018736, 120020043, 120028479, 120034924, 120034962, 120043898, 120045126, acsl5 (120046362), acsl1a (120052765), 120054666, 120055860, 120056445, 120057141, 120062477, 120063220; long-chain-fatty-acid---CoA ligase: 120052476, acsbg2 (120054820), 120055809, 120063109.
* Acyl-[acyl-carrier protein] + Malonyl-[acyl-carrier protein] => 3-Oxoacyl-[acyl-carrier protein]. Acyl-[acyl-carrier protein] + Malonyl-[acyl-carrier protein] <=> 3-Oxoacyl-[acyl-carrier protein] + CO2 + Acyl-carrier protein (R02768, EC 2.3.1.179). Catalysed by 3-oxoacyl-[acyl-carrier-protein] synthase II: oxsm.
* 3-Oxoacyl-[acyl-carrier protein] <=> (3R)-3-Hydroxyacyl-[acyl-carrier protein]. (3R)-3-Hydroxyacyl-[acyl-carrier protein] + NADP+ <=> 3-Oxoacyl-[acyl-carrier protein] + NADPH + H+ (R02767, EC 1.1.1.-). Catalysed by carbonyl reductase 4 / 3-oxoacyl-[acyl-carrier protein] reductase beta subunit: 120052573, cbr4.
* (3R)-3-Hydroxyacyl-[acyl-carrier protein] <=> trans-2,3-Dehydroacyl-[acyl-carrier protein]. (3R)-3-Hydroxyacyl-[acyl-carrier protein] <=> trans-2,3-Dehydroacyl-[acyl-carrier protein] + H2O (R10208, EC 4.2.1.-). Catalysed by 3-hydroxyacyl-thioester dehydratase, animal type: 120037984.
* trans-2,3-Dehydroacyl-[acyl-carrier protein] <=> Acyl-[acyl-carrier protein]. Acyl-[acyl-carrier protein] + NADP+ <=> trans-2,3-Dehydroacyl-[acyl-carrier protein] + NADPH + H+ (R01404, EC 1.3.1.-). Catalysed by fatty acid synthase, animal type: fasn, 120045991; mitochondrial enoyl-[acyl-carrier protein] reductase / trans-2-enoyl-CoA reductase: 120019692, 120048315.
* Hexadecanoyl-[acp] + Malonyl-[acyl-carrier protein] => 3-Oxostearoyl-[acp]. Hexadecanoyl-[acp] + Malonyl-[acyl-carrier protein] <=> 3-Oxostearoyl-[acp] + Acyl-carrier protein + CO2 (R07762, EC 2.3.1.179). Catalysed by 3-oxoacyl-[acyl-carrier-protein] synthase II: oxsm.
* Octanoyl-[acp] => Octanoic acid. Octanoyl-[acp] + H2O <=> Acyl-carrier protein + Octanoic acid (R08157, EC 3.1.2.21). Catalysed by medium-chain acyl-[acyl-carrier-protein] hydrolase: olah (120022734).
* Decanoyl-[acp] => Decanoic acid. Decanoyl-[acp] + H2O <=> Acyl-carrier protein + Decanoic acid (R08158, EC 3.1.2.21). Catalysed by medium-chain acyl-[acyl-carrier-protein] hydrolase: olah.
* Dodecanoyl-[acyl-carrier protein] => Dodecanoic acid. Dodecanoyl-[acyl-carrier protein] + H2O <=> Acyl-carrier protein + Dodecanoic acid (R04014, EC 3.1.2.21). Catalysed by medium-chain acyl-[acyl-carrier-protein] hydrolase: olah.
* Tetradecanoyl-[acp] => Tetradecanoic acid. Tetradecanoyl-[acp] + H2O <=> Acyl-carrier protein + Tetradecanoic acid (R08159, EC 3.1.2.14). Catalysed by fatty acid synthase, animal type: fasn, 120045991.
* Hexadecanoyl-[acp] => Hexadecanoic acid. Hexadecanoyl-[acp] + H2O <=> Acyl-carrier protein + Hexadecanoic acid (R01706, EC 2.3.1.85). Catalysed by fatty acid synthase, animal type: fasn, 120045991.
* Malonyl-CoA + Acetyl-CoA => Long-chain fatty acid. Acetyl-CoA + n Malonyl-CoA + 2n NADPH + 2n H+ <=> Long-chain fatty acid + n CO2 + 2n NADP+ + (n+1) CoA + n H2O (R05188, EC 2.3.1.85). Catalysed by fatty acid synthase, animal type: fasn, 120045991.
* Long-chain fatty acid => Long-chain acyl-CoA. ATP + Long-chain fatty acid + CoA <=> AMP + Diphosphate + Long-chain acyl-CoA (R00390, EC 6.2.1.3). Catalysed by long-chain-fatty-acid---CoA ligase: 120018736, 120020043, 120028479, 120034924, 120034962, 120043898, 120045126, acsl5, acsl1a, 120054666, 120055860, 120056445, 120057141, 120062477, 120063220; long-chain-fatty-acid---CoA ligase: 120052476, acsbg2, 120055809, 120063109.
* Malonate => Malonyl-CoA. ATP + Malonate + CoA <=> AMP + Diphosphate + Malonyl-CoA (R12300, EC 6.2.1.76, 6.2.1.-). Catalysed by malonyl-CoA/methylmalonyl-CoA synthetase: 120024984.
* Long-chain acyl-[acyl-carrier protein] => Long-chain fatty acid. Long-chain acyl-[acyl-carrier protein] + H2O <=> Acyl-carrier protein + Long-chain fatty acid (R12329, EC 3.1.2.21). Catalysed by medium-chain acyl-[acyl-carrier-protein] hydrolase: olah.

## Other genes on the map
* hsd17b8 (120027350): estradiol 17-beta-dehydrogenase 8 [K13370; EC 1.1.1.62, 1.1.1.239]

## Compounds on the reference map, across all species
Acetyl-CoA; Malonyl-CoA; Palmitoyl-CoA; Acyl-[acyl-carrier protein]; Acyl-carrier protein; Hexadecanoic acid; Malonate; Long-chain fatty acid; 3-Oxoacyl-[acyl-carrier protein]; trans-2,3-Dehydroacyl-[acyl-carrier protein]; (9Z)-Octadecenoic acid; Oleoyl-[acyl-carrier protein]; Malonyl-[acyl-carrier protein]; (3R)-3-Hydroxyacyl-[acyl-carrier protein]; Octadecanoic acid; Decanoic acid; Dodecanoic acid; Long-chain acyl-CoA; Acetyl-[acyl-carrier protein]; Octadecanoyl-[acyl-carrier protein]; cis-Dec-3-enoyl-[acp]; But-2-enoyl-[acyl-carrier protein]; (3R)-3-Hydroxybutanoyl-[acyl-carrier protein]; (3R)-3-Hydroxydecanoyl-[acyl-carrier protein]; (3R)-3-Hydroxyoctanoyl-[acyl-carrier protein]; (3R)-3-Hydroxypalmitoyl-[acyl-carrier protein]; (3R)-3-Hydroxytetradecanoyl-[acyl-carrier protein]; Dodecanoyl-[acyl-carrier protein]; Acetoacetyl-[acp]; Butyryl-[acp]; 3-Oxohexanoyl-[acp]; (3R)-3-Hydroxyhexanoyl-[acyl-carrier protein]; trans-Hex-2-enoyl-[acp]; Hexanoyl-[acp]; 3-Oxooctanoyl-[acp]; trans-Oct-2-enoyl-[acp]; Octanoyl-[acp]; 3-Oxodecanoyl-[acp]; trans-Dec-2-enoyl-[acp]; Decanoyl-[acp]; 3-Oxododecanoyl-[acp]; (3R)-3-Hydroxydodecanoyl-[acyl-carrier protein]; trans-Dodec-2-enoyl-[acp]; 3-Oxotetradecanoyl-[acp]; trans-Tetradec-2-enoyl-[acp]; Tetradecanoyl-[acp]; 3-Oxohexadecanoyl-[acp]; trans-Hexadec-2-enoyl-[acp]; Hexadecanoyl-[acp]; Octanoic acid; Tetradecanoic acid; (9Z)-Hexadecenoic acid; 3-Oxostearoyl-[acp]; (3R)-3-Hydroxyoctadecanoyl-[acyl-carrier protein]; (2E)-Octadecenoyl-[acp]; Hexadecenoyl-[acyl-carrier protein]; Long-chain acyl-[acyl-carrier protein]; n-7 Unsaturated acyl-[acyl-carrier protein]

The pathway described above: Fatty acid biosynthesis - Salvelinus namaycush (lake trout)
KEGG pathway snh00061
Class: Metabolism > Lipid metabolism

## Modules complete in this genome
* beta-Oxidation, acyl-CoA synthesis (M00086)
* Fatty acid biosynthesis, initiation (M00082)
* Fatty acid biosynthesis, elongation (M00083)
* Fatty acid biosynthesis in mitochondria, animals (M00873)

## Related pathways
* Citrate cycle (TCA cycle); Fatty acid elongation; Fatty acid degradation; beta-Alanine metabolism; Glycerolipid metabolism; Glycerophospholipid metabolism; Pyruvate metabolism; Lipoic acid metabolism
